Pathway: Aminobenzoate degradation - Streptomyces luteireticuli
KEGG pathway slua00627
Organism: Streptomyces luteireticuli (Prokaryotes > Bacteria > Actinomycetota > Streptomyces)
Derived from the reference map by orthology, which does not show that the pathway is active here.
Class: Metabolism > Xenobiotics biodegradation and metabolism

Reactions:
- Anthraniloyl-CoA => 2-Amino-5-oxocyclohex-1-enecarbonyl-CoA. Anthraniloyl-CoA + Oxygen + 2 NADH + 2 H+ <=> 2-Amino-5-oxocyclohex-1-enecarbonyl-CoA + H2O + 2 NAD+ (R03998, EC 1.14.13.40). Catalysed by anthraniloyl-CoA monooxygenase: AB8735_28365.
- Anthraniloyl-CoA => 2-Amino-5-oxocyclohex-1-enecarbonyl-CoA. Anthraniloyl-CoA + Oxygen + 2 NADPH + 2 H+ <=> 2-Amino-5-oxocyclohex-1-enecarbonyl-CoA + H2O + 2 NADP+ (R03999, EC 1.14.13.40). Catalysed by anthraniloyl-CoA monooxygenase: AB8735_28365.
- Benzoyl phosphate => Benzoate. Benzoyl phosphate + H2O <=> Benzoate + Orthophosphate (R01421, EC 3.6.1.7). Catalysed by acylphosphatase: AB8735_26855.
- Benzoate => Benzoyl-CoA. ATP + Benzoate + CoA <=> AMP + Diphosphate + Benzoyl-CoA (R01422, EC 6.2.1.25). Catalysed by benzoate-CoA ligase: AB8735_06240, AB8735_30785.
- 4-Hydroxyphenylglyoxylate => 4-Hydroxybenzaldehyde. 4-Hydroxyphenylglyoxylate <=> 4-Hydroxybenzaldehyde + CO2 (R02672, EC 4.1.1.7). Catalysed by benzoylformate decarboxylase: AB8735_01770.
- Parathion => Paraoxon. Parathion + [Reduced NADPH---hemoprotein reductase] + Oxygen <=> Paraoxon + [Oxidized NADPH---hemoprotein reductase] + Sulfur + H2O (R05259, EC 1.14.14.1). Catalysed by cytochrome P450 / NADPH-cytochrome P450 reductase: AB8735_29035.
- alpha-Oxo-benzeneacetic acid => Benzaldehyde. alpha-Oxo-benzeneacetic acid <=> Benzaldehyde + CO2 (R01764, EC 4.1.1.7). Catalysed by benzoylformate decarboxylase: AB8735_01770.
- Phenol => 4-Hydroxybenzoate. 4-Hydroxybenzoate <=> Phenol + CO2 (R01238, EC 4.1.1.61). Catalysed by flavin prenyltransferase: AB8735_18140.
- Crotonoyl-CoA => (S)-3-Hydroxybutanoyl-CoA. (S)-3-Hydroxybutanoyl-CoA <=> Crotonoyl-CoA + H2O (R03026, EC 4.2.1.17). Catalysed by enoyl-CoA hydratase: AB8735_04475, AB8735_26165.
- Benzamide => Benzoate. Benzamide + H2O <=> Benzoate + Ammonia (R05590, EC 3.5.1.4). Catalysed by amidase: AB8735_05580, AB8735_22955, AB8735_33175, AB8735_33440.
